Organism: Achromobacter aloeverae. Proteins placed by automatic annotation (unreviewed entries).

Sub-pathway: pyridoxine 5'-phosphate from D-erythrose 4-phosphate
Step 3 of 5: phosphoserine transaminase (EC 2.6.1.52). Genes: serC (C7R54_26245, A0A4Q1HEA8)
  O-phospho-L-serine + 2-oxoglutarate = 3-phosphooxypyruvate + L-glutamate [RHEA:14329]
  4-(phosphooxy)-L-threonine + 2-oxoglutarate = (R)-3-hydroxy-2-oxo-4-phosphooxybutanoate + L-glutamate [RHEA:16573]
Step 5 of 5: pyridoxine 5'-phosphate synthase (EC 2.6.99.2). Genes: pdxJ (C7R54_04810, A0A4Q1HT23)
  3-amino-2-oxopropyl phosphate + 1-deoxy-D-xylulose 5-phosphate = pyridoxine 5'-phosphate + phosphate + 2 H2O + H(+) [RHEA:15265]

Pathway: pyridoxine 5'-phosphate biosynthesis (cofactor biosynthesis) in Achromobacter aloeverae.
